Protein glycosylation in Nocardioides luti

Class: Protein modification. Proteins placed by automatic annotation (unreviewed entries).

Other members. Genes: H5V45_07715 (A0A7X0VAR7)
